Organism: Actinomadura macrotermitis. Proteins placed by automatic annotation (unreviewed entries).

Sub-pathway: dUMP from dCTP
Step 1 of 1: dCTP deaminase (dUMP-forming) (EC 3.5.4.30). Genes: dcd (ACRB68_29730, A0A7K0BUM6)
  dCTP + 2 H2O = dUMP + NH4(+) + diphosphate [RHEA:19205]

Sub-pathway: dUMP from dCTP (dUTP route)
Step 2 of 2: dUTP diphosphatase (EC 3.6.1.23). Genes: dut (ACRB68_62430, A0A7K0C3U7)
  dUTP + H2O = dUMP + diphosphate + H(+) [RHEA:10248]

Pathway: dUMP biosynthesis (pyrimidine metabolism) in Actinomadura macrotermitis.
